Peptidoglycan biosynthesis - Streptococcus tangpeifui
KEGG pathway stag00550
Organism: Streptococcus tangpeifui (Prokaryotes > Bacteria > Bacilli > Streptococcus)
Genes are placed on KEGG's reference pathway by orthology. The organism may not use every step.
Only part of this genome's gene assignments is listed here.
Class: Metabolism > Glycan biosynthesis and metabolism

[Reactions]
- UDP-N-acetyl-3-(1-carboxyvinyl)-D-glucosamine => UDP-N-acetylmuramate. UDP-N-acetylmuramate + NAD+ <=> UDP-N-acetyl-3-(1-carboxyvinyl)-D-glucosamine + NADH + H+ (R03191, EC 1.3.1.98). Catalysed by UDP-N-acetylmuramate dehydrogenase: murB (ACFSN5_04740).
- UDP-N-acetylmuramoyl-L-alanine => UDP-N-acetylmuramoyl-L-alanyl-D-glutamate. ATP + UDP-N-acetylmuramoyl-L-alanine + D-Glutamate <=> ADP + Orthophosphate + UDP-N-acetylmuramoyl-L-alanyl-D-glutamate (R02783, EC 6.3.2.9). Catalysed by UDP-N-acetylmuramoylalanine--D-glutamate ligase: murD (ACFSN5_02920).
- UDP-N-acetylmuramoyl-L-alanyl-gamma-D-glutamyl-L-lysine + D-Alanyl-D-alanine => UDPMurNAc(oyl-L-Ala-D-gamma-Glu-L-Lys-D-Ala-D-Ala). ATP + UDP-N-acetylmuramoyl-L-alanyl-gamma-D-glutamyl-L-lysine + D-Alanyl-D-alanine <=> ADP + Orthophosphate + UDPMurNAc(oyl-L-Ala-D-gamma-Glu-L-Lys-D-Ala-D-Ala) (R04573, EC 6.3.2.10). Catalysed by UDP-N-acetylmuramoyl-tripeptide--D-alanyl-D-alanine ligase: murF (ACFSN5_03175).
- UDPMurNAc(oyl-L-Ala-D-gamma-Glu-L-Lys-D-Ala-D-Ala) + di-trans,poly-cis-Undecaprenyl phosphate => MurAc(oyl-L-Ala-D-gamma-Glu-L-Lys-D-Ala-D-Ala)-diphospho-undecaprenol. UDPMurNAc(oyl-L-Ala-D-gamma-Glu-L-Lys-D-Ala-D-Ala) + di-trans,poly-cis-Undecaprenyl phosphate <=> UMP + MurAc(oyl-L-Ala-D-gamma-Glu-L-Lys-D-Ala-D-Ala)-diphospho-undecaprenol (R05629, EC 2.7.8.13). Catalysed by phospho-N-acetylmuramoyl-pentapeptide-transferase: mraY (ACFSN5_01625).
- Undecaprenyl-diphospho-N-acetylmuramoyl-(N-acetylglucosamine)-L-alanyl-gamma-D-glutamyl-L-lysyl-D-alanyl-D-alanine => Undecaprenyl-diphospho-N-acetylmuramoyl-(N-acetylglucosamine)-L-alanyl-D-isoglutaminyl-L-lysyl-D-alanyl-D-alanine. ATP + Undecaprenyl-diphospho-N-acetylmuramoyl-(N-acetylglucosamine)-L-alanyl-gamma-D-glutamyl-L-lysyl-D-alanyl-D-alanine + Ammonia <=> ADP + Orthophosphate + Undecaprenyl-diphospho-N-acetylmuramoyl-(N-acetylglucosamine)-L-alanyl-D-isoglutaminyl-L-lysyl-D-alanyl-D-alanine (R05030, EC 6.3.5.13). Catalysed by lipid II isoglutaminyl synthase (glutamine-hydrolysing): gatD (ACFSN5_03265); lipid II isoglutaminyl synthase (glutamine-hydrolysing): murT (ACFSN5_03270).
- UDP-N-acetylmuramoyl-L-alanyl-gamma-D-glutamyl-meso-2,6-diaminopimelate + D-Alanyl-D-alanine => UDP-N-acetylmuramoyl-L-alanyl-D-glutamyl-6-carboxy-L-lysyl-D-alanyl-D-alanine. ATP + UDP-N-acetylmuramoyl-L-alanyl-gamma-D-glutamyl-meso-2,6-diaminopimelate + D-Alanyl-D-alanine <=> ADP + Orthophosphate + UDP-N-acetylmuramoyl-L-alanyl-D-glutamyl-6-carboxy-L-lysyl-D-alanyl-D-alanine (R04617, EC 6.3.2.10). Catalysed by UDP-N-acetylmuramoyl-tripeptide--D-alanyl-D-alanine ligase: murF.
- UDP-N-acetylmuramoyl-L-alanyl-D-glutamyl-6-carboxy-L-lysyl-D-alanyl-D-alanine + di-trans,poly-cis-Undecaprenyl phosphate => Undecaprenyl-diphospho-N-acetylmuramoyl-L-alanyl-D-glutamyl-meso-2,6-diaminopimeloyl-D-alanyl-D-alanine. UDP-N-acetylmuramoyl-L-alanyl-D-glutamyl-6-carboxy-L-lysyl-D-alanyl-D-alanine + di-trans,poly-cis-Undecaprenyl phosphate <=> UMP + Undecaprenyl-diphospho-N-acetylmuramoyl-L-alanyl-D-glutamyl-meso-2,6-diaminopimeloyl-D-alanyl-D-alanine (R05630, EC 2.7.8.13). Catalysed by phospho-N-acetylmuramoyl-pentapeptide-transferase: mraY.
- UDP-N-acetyl-3-(1-carboxyvinyl)-D-glucosamine => UDP-N-acetylmuramate. UDP-N-acetylmuramate + NADP+ <=> UDP-N-acetyl-3-(1-carboxyvinyl)-D-glucosamine + NADPH + H+ (R03192, EC 1.3.1.98). Catalysed by UDP-N-acetylmuramate dehydrogenase: murB.
- di-trans,poly-cis-Undecaprenol => di-trans,poly-cis-Undecaprenyl phosphate. ATP + di-trans,poly-cis-Undecaprenol <=> ADP + di-trans,poly-cis-Undecaprenyl phosphate (R05626, EC 2.7.1.66). Catalysed by undecaprenol kinase: dagK (ACFSN5_08455).

[Other genes on the map]
- pbp2b (ACFSN5_03095): penicillin-binding protein 2B [K00687]
- ftsW (ACFSN5_07505): peptidoglycan glycosyltransferase [K03588; EC 2.4.99.28]
- pbp1b (ACFSN5_00730): penicillin-binding protein 1B [K03693]
- pbp1a (ACFSN5_01505): penicillin-binding protein 1A [K05366; EC 2.4.99.28, 3.4.16.4]
- pbp3 (ACFSN5_09245): serine-type D-Ala-D-Ala carboxypeptidase (penicillin-binding protein 5/6) [K07258; EC 3.4.16.4]
- pbp2X (ACFSN5_01620): penicillin-binding protein 2X [K12556]
